Fatty acid beta-oxidation in Ectopseudomonas oleovorans

Class: Lipid metabolism. Proteins placed by automatic annotation (unreviewed entries).

Member: enoyl-CoA hydratase (EC 4.2.1.17); 3-hydroxyacyl-CoA dehydrogenase (EC 1.1.1.35); 3-hydroxybutyryl-CoA epimerase (EC 5.1.2.3); Delta(3)-Delta(2)-enoyl-CoA isomerase (EC 5.3.3.8). Genes: fadB (DBO86_03130, A0A2T5PRX4)
  a (3S)-3-hydroxyacyl-CoA = a (2E)-enoyl-CoA + H2O [RHEA:16105]
  a (3S)-3-hydroxyacyl-CoA + NAD(+) = a 3-oxoacyl-CoA + NADH + H(+) [RHEA:22432]
  a 4-saturated-(3S)-3-hydroxyacyl-CoA = a (3E)-enoyl-CoA + H2O [RHEA:20724]
  (3S)-3-hydroxybutanoyl-CoA = (3R)-3-hydroxybutanoyl-CoA [RHEA:21760]
  a (3E)-enoyl-CoA = a 4-saturated (2E)-enoyl-CoA [RHEA:45228]
  a (3Z)-enoyl-CoA = a 4-saturated (2E)-enoyl-CoA [RHEA:45900]
Member: long-chain-acyl-CoA dehydrogenase (EC 1.3.8.8); medium-chain acyl-CoA dehydrogenase (EC 1.3.8.7). Genes: fadE (DBO86_23200, A0A379JWN4)
  a long-chain 2,3-saturated fatty acyl-CoA + oxidized [electron-transfer flavoprotein] + H(+) = a long-chain (2E)-enoyl-CoA + reduced [electron-transfer flavoprotein] [RHEA:17721]
  a medium-chain 2,3-saturated fatty acyl-CoA + oxidized [electron-transfer flavoprotein] + H(+) = a medium-chain (2E)-enoyl-CoA + reduced [electron-transfer flavoprotein] [RHEA:14477]
Member: acetyl-CoA C-acyltransferase (EC 2.3.1.16). Genes: fadA (DBO86_03135, A0A2T5PRW5)
  an acyl-CoA + acetyl-CoA = a 3-oxoacyl-CoA + CoA [RHEA:21564]
Member: 3-hydroxyacyl-CoA dehydrogenase (EC 1.1.1.35). Genes: DBO86_01025 (A0A2T5PSR6)
  a (3S)-3-hydroxyacyl-CoA + NAD(+) = a 3-oxoacyl-CoA + NADH + H(+) [RHEA:22432]
Other members. Genes: DBO86_05160 (A0A2T5PR35)
